Organism: Rattus norvegicus (translated from human by orthology)

Regulation collected from pathway and interaction resources:
1. Signalling regulators without a cited paper, each activates [this gene product]: A6HTK6 [Wang]
2. A0A0G2JSI8 regulates transcription of [this gene product] [HTRIdb; PMID 20610535]
3. Binding partners, no direction known: A0A0G2JXD0 [HuRI, IntAct; PMID 25416956, 32296183]; A0A8I5ZMG5 [HuRI, IntAct; PMID 25416956, 32296183]; A6JIJ3 [HuRI, InnateDB, IntAct; PMID 25416956, 32296183]; A6KDR6 [HuRI, IntAct; PMID 25416956, 32296183]; Asb7 [HINT, HuRI, IntAct; PMID 33961781, 25416956]; C7h8orf33 [HuRI, IntAct; PMID 25416956, 32296183]; Dynll1 [HINT, HuRI, IntAct; PMID 33961781, 32296183]; Dynll2 [HINT, IntAct; PMID 33961781, 25416956, 31515488]; Fam161a [HuRI, IntAct; PMID 25416956, 32296183]; [this gene product] [HINT, HuRI, IntAct; PMID 23685356, 25416956, 32296183]; Kat5 [HuRI, IntAct; PMID 25416956, 32296183]; Mfap1a [HuRI, IntAct; PMID 25416956, 32296183]; Mfap1al1 [HuRI, IntAct; PMID 25416956, 32296183]; Rpl9 [HuRI, IntAct; PMID 25416956, 32296183]; Sh2d4a [HuRI, IntAct; PMID 25416956, 32296183]; Wt1 [HINT, HuRI; PMID 27229929]

Target: Hmbox1
Identifier: A0A8I6GJY0